Organism: Flavobacterium bizetiae. Proteins placed by automatic annotation (unreviewed entries).

Sub-pathway: 2-oxobutanoate from L-threonine
Step 1 of 1: threonine ammonia-lyase (EC 4.3.1.19). Genes: ilvA (FLA105534_01507, A0A6J4GFS5)
  L-threonine = 2-oxobutanoate + NH4(+) [RHEA:22108]

Sub-pathway: L-isoleucine from 2-oxobutanoate
Step 1 of 4: acetolactate synthase (EC 2.2.1.6). Genes: ilvH_1 (FLA105534_02907, A0A6J4GLB4), ilvH_2 (FLA105534_03766, A0A6J4GRB6), ilvB (FLA105534_03765, A0A6J4GW83)
  2 pyruvate + H(+) = (2S)-2-acetolactate + CO2 [RHEA:25249]
Step 2 of 4: ketol-acid reductoisomerase (NADP(+)) (EC 1.1.1.86); ketol-acid reductoisomerase [NAD(P)(+)] (EC 1.1.1.383). Genes: ilvC (FLA105534_03767, A0A6J4GSH5)
  (2R)-2,3-dihydroxy-3-methylbutanoate + NADP(+) = (2S)-2-acetolactate + NADPH + H(+) [RHEA:22068]
  (2R,3R)-2,3-dihydroxy-3-methylpentanoate + NADP(+) = (S)-2-ethyl-2-hydroxy-3-oxobutanoate + NADPH + H(+) [RHEA:13493]
Step 3 of 4: dihydroxy-acid dehydratase (EC 4.2.1.9). Genes: ilvD (FLA105534_03764, A0A6J4GS45)
  (2R)-2,3-dihydroxy-3-methylbutanoate = 3-methyl-2-oxobutanoate + H2O [RHEA:24809]
  (2R,3R)-2,3-dihydroxy-3-methylpentanoate = (S)-3-methyl-2-oxopentanoate + H2O [RHEA:27694]

Pathway: L-isoleucine biosynthesis (amino-acid biosynthesis) in Flavobacterium bizetiae.
